Organism: Roseomonas gilardii U14-5, genome GCF_001941945.1 (Alphaproteobacteria); 5 of 8 orthologous groups of one pathway present.

- CysH, Phosphoadenylyl sulfate (PAPS) reductase (COG0175; EC 1.8.4.8): RGI145_RS23800 (WP_075800993.1, 336 aa)
- CysJ, Sulfite reductase alpha subunit (flavoprotein) (COG0369; EC 1.8.1.2): RGI145_RS04745 (WP_075797450.1, 539 aa)
- CysI, Sulfite reductase beta subunit (hemoprotein) (COG0155; EC 1.8.1.2): RGI145_RS03980 (WP_075797322.1, 574 aa), RGI145_RS04750 (WP_075797451.1, 576 aa), RGI145_RS06920 (WP_156878458.1, 447 aa)
- CysE, Serine acetyltransferase (COG1045; EC 2.3.1.30): RGI145_RS05325 (WP_075797543.1, 283 aa)
- CysK, Cysteine synthase (COG0031; EC 2.5.1.47): RGI145_RS00070 (WP_075796728.1, 304 aa), RGI145_RS03965 (WP_075797319.1, 333 aa), RGI145_RS06160 (WP_237183275.1, 320 aa)
Not found in this genome: CysN (COG2895), MET3 (COG2046), CysC (COG0529)

Pathway or system: Cysteine biosynthesis.
